Pathway: TGF-beta signaling pathway - Miniopterus natalensis (Natal long-fingered bat)
KEGG pathway mna04350
Organism: Miniopterus natalensis (Natal long-fingered bat) (Eukaryotes > Animals > Mammals > Chiroptera)
Projected from a reference pathway through KEGG orthologs, so not all of it need apply to this organism.
Class: Environmental Information Processing > Signal transduction

The transforming growth factor-beta (TGF-beta) family members, which include TGF-betas, activins and bone morphogenetic proteins (BMPs), are structurally related secreted cytokines found in species ranging from worms and insects to mammals. A wide spectrum of cellular functions such as proliferation, apoptosis, differentiation and migration are regulated by TGF-beta family members. TGF-beta family member binds to the Type II receptor and recruits Type I, whereby Type II receptor phosphorylates and activates Type I. The Type I receptor, in turn, phosphorylates receptor-activated Smads ( R-Smads: Smad1, Smad2, Smad3, Smad5, and Smad8). Once phosphorylated, R-Smads associate with the co-mediator Smad, Smad4, and the heteromeric complex then translocates into the nucleus. In the nucleus, Smad complexes activate specific genes through cooperative interactions with other DNA-binding and coactivator (or co-repressor) proteins.

Interactions and regulation (reference wiring, genes placed by orthology):
- BMP2/BMP4/BMP6 activates BMPR1A/BMPR1B/ACVR1.
- BMPR1A/BMPR1B/ACVR1 activates SMAD1/SMAD5/SMAD9 by phosphorylation.
- BMPR1A/BMPR1B/ACVR1 binds BMPR2/ACVR2A and the complex of HJV + NEO1.
- INHBB activates BMPR1A/BMPR1B/ACVR1.
- The complex of SMAD4 + SMAD1/SMAD5/SMAD9 induces expression of HAMP.
- The complex of Fe3+ + 107546066 [TF]/107546068 [TF] activates TFRC.
- TFRC activates TFR2.
- TFR2 binds HJV.
- Fe3+ binds 107546066 [TF]/107546068 [TF].
- NEO1 binds HJV.
- RGMA/RGMB binds BMPR1A/BMPR1B/ACVR1.
- SMAD1/SMAD5/SMAD9 activates SMAD4.
- GREM2/GREM1 inhibits BMP2 group (BMP2, BMP4, BMP5, BMP6, BMP7, BMP8A, GDF5, AMH).
- BMP2 group activates BMPR2/AMHR2.
- NBL1 inhibits BMP2 group.
- CHRD inhibits BMP2 group.
- BMP2/BMP4 activates BMPR1A/BMPR1B/ACVR1.
- BAMBI inhibits BMPR1A/BMPR1B/ACVR1.
- The complex of SMAD4 + SMAD1/SMAD5/SMAD9 induces expression of ID1/ID2/ID3.
- MAPK1/MAPK3 inhibits SMAD1/SMAD5/SMAD9 and SMAD2/SMAD3.
- SMAD2/SMAD3 activates SMAD4.
- TMEM53 inhibits SMAD1/SMAD5/SMAD9.
- LEMD3 inhibits SMAD1/SMAD5/SMAD9 and SMAD2/SMAD3.
- THBS1 inhibits LTBP1.
- LTBP1 inhibits TGFB1/TGFB2/TGFB3.
- TGFB1/TGFB2/TGFB3 activates TGFBR2.
- TGFBR2 activates RHOA and PPP2R1B group (PPP2R1B, PPP2R1A, PPP2CA, PPP2CB).
- PPP2R1B group activates RPS6KB1/RPS6KB2 by dephosphorylation.
- RHOA activates ROCK1.
- DCN inhibits TGFB1/TGFB2/TGFB3.
- IFNG indirectly activates SMAD6/SMAD7.
- SMAD6/SMAD7 inhibits SMAD2/SMAD3 and SMAD1/SMAD5/SMAD9.
- SMAD6/SMAD7 binds SMURF1/SMURF2.
- SMURF1/SMURF2 inhibits the complex of TGFBR2 + TGFBR1.
- TNF indirectly activates SMAD6/SMAD7.
- BAMBI inhibits TGFBR1.
- TGFBR1 activates SMAD2/SMAD3 by phosphorylation.
- ZFYVE16/ZFYVE9 dissociates from SMAD2/SMAD3.
- The complex of SMAD4 + SMAD2/SMAD3 activates the complex of TFDP1 + E2F5/E2F4 + RBL1.
- The complex of TFDP1 + E2F5/E2F4 + RBL1 represses expression of MYC.
- MYC inhibits CDKN2B.
- The complex of SKP1 + CUL1 + RBX1 inhibits SMAD2/SMAD3.
- SKI binds the complex of NCOR1 + SKIL + HDAC2/HDAC1 + SIN3A.
- The complex of SKI + NCOR1 + SKIL + HDAC2/HDAC1 + SIN3A inhibits SMAD4.
- FMOD inhibits TGFB1/TGFB2/TGFB3.
- EMP3 binds TGFBR2.
- LRRC32/NRROS activates TGFB1/TGFB2/TGFB3 by binding.
- TGIF1/TGIF2 inhibits SMAD2/SMAD3.
- The complex of SP1 + EP300/CREBBP induces expression of CDKN2B.
- FST inhibits INHBA group (INHBA, INHBB, INHBC, INHBE).
- INHBA group activates ACVR2A/ACVR2B.
- INHBA group inhibits TGFB1/TGFB2/TGFB3 and NODAL.
- NODAL activates ACVR2A/ACVR2B.
- 107543594 [LEFTY]/107543602 [LEFTY] inhibits TGFB1/TGFB2/TGFB3 and NODAL.
- BAMBI inhibits ACVR1/ACVR1B.
- ACVR1/ACVR1B activates SMAD2/SMAD3 by phosphorylation.
- ACVR1B/ACVR1C activates SMAD2/SMAD3 by phosphorylation.
- The complex of SMAD4 + SMAD2/SMAD3 induces expression of PITX2.

Genes:
- CUL1 (107523767): cullin-1 isoform X1 [K03347]
- GREM2 (107524250): gremlin-2 [K23318]
- ACVR2B (107524303): activin receptor type-2B [K13596; EC 2.7.11.30]
- LRRC32 (107524488): leucine-rich repeat-containing protein 32 [K26316]
- NCOR1 (107524503): nuclear receptor corepressor 1 isoform X1 [K04650]
- SMURF1 (107525009): E3 ubiquitin-protein ligase SMURF1 isoform X1 [K04678; EC 2.3.2.26]
- SMAD9 (107525161): mothers against decapentaplegic homolog 9 isoform X1 [K16791]
- SMAD5 (107525371): mothers against decapentaplegic homolog 5 [K16790]
- PPP2CA (107525394): serine/threonine-protein phosphatase 2A catalytic subunit alpha isoform [K04382; EC 3.1.3.16]
- SKP1 (107525395): S-phase kinase-associated protein 1 [K03094]
- RGMA (107525560): repulsive guidance molecule A [K23096]
- BMP5 (107525808): bone morphogenetic protein 5 isoform X1 [K04663]
- BMP4 (107525879): bone morphogenetic protein 4 [K04662]
- SMAD3 (107525935): mothers against decapentaplegic homolog 3 [K23605]
- NODAL (107526075): nodal homolog [K04666]
- TGFBR2 (107526381): TGF-beta receptor type-2 [K04388; EC 2.7.11.30]
- E2F5 (107526468): transcription factor E2F5 isoform X1 [K04682]
- ID2 (107526675): DNA-binding protein inhibitor ID-2 [K17693]
- TMEM53 (107526705): transmembrane protein 53 [K28359]
- LEMD3 (107527069): inner nuclear membrane protein Man1 [K19410]
- FST (107527155): follistatin [K04661]
- IFNG (107527227): interferon gamma [K04687]
- TFRC (107527264): transferrin receptor protein 1 [K06503]
- NRROS (107527407): negative regulator of reactive oxygen species [K26317]
- ID1 (107527734): DNA-binding protein inhibitor ID-1 [K04680]
- ACVR1C (107527879): activin receptor type-1C isoform X1 [K13568; EC 2.7.11.30]
- AMHR2 (107528186): LOW QUALITY PROTEIN: anti-Muellerian hormone type-2 receptor [K04672; EC 2.7.11.30]
- THSD4 (107528249): thrombospondin type-1 domain-containing protein 4 [K23377]
- ACVR1B (107528284): activin receptor type-1B isoform X1 [K13567; EC 2.7.11.30]
- SP1 (107528307): transcription factor Sp1 [K04684]
- NEO1 (107528447): neogenin isoform X1 [K06766]
- HJV (107529064): hemojuvelin [K23100]
- BMP6 (107529113): bone morphogenetic protein 6 [K16620]
- ACVR1 (107529258): activin receptor type-1 isoform X1 [K04675; EC 2.7.11.30]
- RHOA (107529450): transforming protein RhoA [K04513]
- SKIL (107529539): ski-like protein [K18499]
- BMP7 (107529673): bone morphogenetic protein 7 [K16621]
- RPS6KB1 (107530082): ribosomal protein S6 kinase beta-1 isoform X1 [K04688; EC 2.7.11.1]
- MAPK1 (107530451): mitogen-activated protein kinase 1 [K04371; EC 2.7.11.24]
- SMURF2 (107530913): E3 ubiquitin-protein ligase SMURF2 [K04678; EC 2.3.2.26]
- RBX1 (107531277): E3 ubiquitin-protein ligase RBX1 [K03868; EC 2.3.2.32]
- EP300 (107531280): histone acetyltransferase p300 [K04498; EC 2.3.1.48]
- PPP2R1B (107531299): serine/threonine-protein phosphatase 2A 65 kDa regulatory subunit A beta isoform [K03456]
- ACVR2A (107531463): activin receptor type-2A [K04670; EC 2.7.11.30]
- EMP3 (107531859): epithelial membrane protein 3 [K26257]
- BMPR1B (107531931): bone morphogenetic protein receptor type-1B isoform X1 [K13578; EC 2.7.11.30]
- SMAD1 (107532516): mothers against decapentaplegic homolog 1 isoform X1 [K04676]
- PITX2 (107532534): pituitary homeobox 2 [K04686]
- SMAD6 (107533732): mothers against decapentaplegic homolog 6 [K04677]
- TGFB3 (107533843): transforming growth factor beta-3 isoform X1 [K13377]
- BMPR2 (107533955): bone morphogenetic protein receptor type-2 isoform X1 [K04671; EC 2.7.11.30]
- PPP2CB (107534103): serine/threonine-protein phosphatase 2A catalytic subunit beta isoform [K04382; EC 3.1.3.16]
- TGFB1 (107534176): transforming growth factor beta-1 [K13375]
- AMH (107534547): muellerian-inhibiting factor [K04665]
- INHBB (107534633): inhibin beta B chain [K22687]
- ZFYVE16 (107535036): zinc finger FYVE domain-containing protein 16 [K04679]
- SIN3A (107535189): paired amphipathic helix protein Sin3a [K11644]
- ZFYVE9 (107535411): zinc finger FYVE domain-containing protein 9 [K04679]
- FBN1 (107535590): fibrillin-1 [K06825]
- CREBBP (107535781): CREB-binding protein isoform X1 [K04498; EC 2.3.1.48]
- TGIF1 (107535888): homeobox protein TGIF1 isoform X1 [K19383]
- ROCK1 (107535907): rho-associated protein kinase 1 [K04514; EC 2.7.11.39]
- BAMBI (107536120): BMP and activin membrane-bound inhibitor homolog [K10162]
- BMP2 (107536373): bone morphogenetic protein 2 isoform X1 [K21283]
- TFDP1 (107536955): transcription factor Dp-1 [K04683]
- GDF5 (107537217): growth/differentiation factor 5 [K04664]
- INHBA (107537262): inhibin beta A chain [K04667]
- RPS6KB2 (107537414): ribosomal protein S6 kinase beta-2 isoform X1 [K04688; EC 2.7.11.1]
- E2F4 (107537473): transcription factor E2F4 [K04682]
- NBL1 (107538350): neuroblastoma suppressor of tumorigenicity 1 [K19558]
- ID3 (107538354): DNA-binding protein inhibitor ID-3 [K17694]
- BMPR1A (107538481): bone morphogenetic protein receptor type-1A [K04673; EC 2.7.11.30]
- FMOD (107538543): fibromodulin [K08121]
- DCN (107538917): decorin [K04660]
- TNF (107538974): tumor necrosis factor [K03156]
- MYC (107539494): myc proto-oncogene protein [K04377]
- RGMB (107539619): RGM domain family member B [K06847]
- SKI (107540143): ski oncogene [K26503]
- PPP2R1A (107540441): serine/threonine-protein phosphatase 2A 65 kDa regulatory subunit A alpha isoform [K03456]
- HDAC2 (107540705): histone deacetylase 2 [K06067; EC 3.5.1.98]
- HDAC1 (107540819): histone deacetylase 1 [K06067; EC 3.5.1.98]
- TFR2 (107540969): transferrin receptor protein 2 [K23910]
- CDKN2B (107541193): cyclin-dependent kinase 4 inhibitor B [K04685]
- MAPK3 (107541504): LOW QUALITY PROTEIN: mitogen-activated protein kinase 3 [K04371; EC 2.7.11.24]
- BMP8A (107541712): LOW QUALITY PROTEIN: bone morphogenetic protein 8A [K16622]
- LTBP1 (107541772): latent-transforming growth factor beta-binding protein 1 isoform X1 [K19559]
- RBL1 (107542095): retinoblastoma-like protein 1 [K04681]
- TGIF2 (107542136): homeobox protein TGIF2 [K19553]
- THBS1 (107543012): thrombospondin-1 isoform X1 [K16857]
- GREM1 (107543020): gremlin-1 [K23318]
- CHRD (107543118): chordin [K04657]
- HAMP (107543458): hepcidin [K23106]
- 107543594: left-right determination factor 2-like [K04668]
- 107543602: left-right determination factor 2-like isoform X1 [K04668]
- TGFB2 (107543622): transforming growth factor beta-2 isoform X1 [K13376]
- TGFBR1 (107544970): TGF-beta receptor type-1 isoform X1 [K04674; EC 2.7.11.30]
- 107546066: inhibitor of carbonic anhydrase-like [K14736]
- 107546068: serotransferrin-like [K14736]
- INHBC (107546161): inhibin beta C chain [K22688]
- INHBE (107546162): inhibin beta E chain [K22689]
- SMAD2 (107546622): mothers against decapentaplegic homolog 2 isoform X1 [K04500]
- SMAD7 (107546624): mothers against decapentaplegic homolog 7 isoform X1 [K19631]
- SMAD4 (107546640): mothers against decapentaplegic homolog 4 isoform X1 [K04501]

Compounds on the reference map, across all species:
Fe3+

Related pathways:
- MAPK signaling pathway; Cell cycle; Ubiquitin mediated proteolysis; Apoptosis
